pyruvate fermentation to ethanol II

Organism: Zea mays Oh43
Source: MaizeGDB_E2P2_Oh43 E2P2 pathway table (computationally predicted pathway/genome database)

Reaction steps:
1. H+ + pyruvate => acetaldehyde + CO2 (EC 4.1.1.1; RXN-6161)
   enzyme: pyruvate decarboxylase, encoded by Zm00039ab013960, Zm00039ab178730, Zm00039ab338290, Zm00039ab343310, Zm00039ab359580
2. acetaldehyde + NADH + H+ <=> ethanol + NAD+ (EC 1.1.1.1; ALCOHOL-DEHYDROG-RXN)
   enzyme: alcohol dehydrogenase, encoded by Zm00039ab007120, Zm00039ab007130, Zm00039ab027250, Zm00039ab027260, Zm00039ab057010, Zm00039ab170420, Zm00039ab189260, Zm00039ab264280

Genes (13): Zm00039ab013960, Zm00039ab178730, Zm00039ab338290, Zm00039ab343310, Zm00039ab359580, Zm00039ab007120, Zm00039ab007130, Zm00039ab027250, Zm00039ab027260, Zm00039ab057010, Zm00039ab170420, Zm00039ab189260, Zm00039ab264280

Identifier: PWY-5486
Synonyms: pyruvic acid fermentation to ethanol II
Pathway class: Pyruvate Fermentation to Ethanol
Linked pathways: pyruvate -> chitin deacetylation
Evidence in the reference record: computational

Summary (from the reference record of this pathway):
Plants need to be able to survive under low oxygen conditions, for example, during flooding. In order to be able to maintain glycolysis under these conditions, they need to regenerate NAD+ through fermentation. There is evidence for the presence of the two enzymes required for the conversion of pyruvate to ethanol via an acetaldehyde intermediate in Arabidopsis [PMID 12857811]. In general, this is a common natural pathway that is also used for the generation of alcoholic beverages and breads. The enzyme pyruvate decarboxylase (PDC) catalyzes the key step of this pathway. This enzyme is common in higher plants and fungi, but is rare in prokaryotes, and completely absent in animals[PMID 9655927]. The only prokaryotes in which PDC activity has been confirmed (as of 2007) are Zymomonas mobilis, Sarcina ventriculi, Clostridium botulinum, Acetobacter species and Erwinia amylovora. While the pathway in mostly known for its occurence in yeast, it is also common in higher plants upon conditions of oxygen deprivation caused by flooding (see sucrose degradation II (sucrose synthase)). General Background This pathway describes a fermentation of pyruvate to ethanol, a common natural pathway that is also used for the generation of alcoholic beverages and breads. The enzyme ENZRXN-12106 (PDC) catalyzes the key step of this pathway. This enzyme is common in higher plants and fungi, but is rare in prokaryotes, and completely absent in animals [PMID 9655927]. The only prokaryotes in which PDC activity has been confirmed (as of 2007) are Zymomonas mobilis, Clostridium ventriculi, Clostridium botulinum, Acetobacter species and Erwinia amylovora. While the pathway in mostly known for its occurence in yeast, it is also common in higher plants upon conditions of oxygen deprivation caused by flooding (see sucrose degradation II (sucrose synthase)).
